A KEGG organism pathway
Organism: Helicobacter pylori 26695 (Prokaryotes > Bacteria > Campylobacterota > Helicobacter)
Derived from the reference map by orthology, which does not show that the pathway is active here.

Reaction sequence 1
(1) Phosphoenolpyruvate + D-Erythrose 4-phosphate => 2-Dehydro-3-deoxy-D-arabino-heptonate 7-phosphate. Phosphoenolpyruvate + D-Erythrose 4-phosphate + H2O <=> 2-Dehydro-3-deoxy-D-arabino-heptonate 7-phosphate + Orthophosphate (R01826, EC 2.5.1.54). Catalysed by 3-deoxy-7-phosphoheptulonate synthase: HP_0134.
(2) 2-Dehydro-3-deoxy-D-arabino-heptonate 7-phosphate => 3-Dehydroquinate. 2-Dehydro-3-deoxy-D-arabino-heptonate 7-phosphate <=> 3-Dehydroquinate + Orthophosphate (R03083, EC 4.2.3.4). Catalysed by 3-dehydroquinate synthase: HP_0283.
(3) 3-Dehydroquinate <=> 3-Dehydroshikimate. 3-Dehydroquinate <=> 3-Dehydroshikimate + H2O (R03084, EC 4.2.1.10). Catalysed by 3-dehydroquinate dehydratase II: HP_1038.
(4) 3-Dehydroshikimate <=> Shikimate. Shikimate + NADP+ <=> 3-Dehydroshikimate + NADPH + H+ (R02413, EC 1.1.1.25). Catalysed by shikimate dehydrogenase: HP_1249.
(5) Shikimate => Shikimate 3-phosphate. ATP + Shikimate <=> ADP + Shikimate 3-phosphate (R02412, EC 2.7.1.71). Catalysed by shikimate kinase: HP_0157.
(6) Shikimate 3-phosphate <=> 5-O-(1-Carboxyvinyl)-3-phosphoshikimate. Phosphoenolpyruvate + Shikimate 3-phosphate <=> Orthophosphate + 5-O-(1-Carboxyvinyl)-3-phosphoshikimate (R03460, EC 2.5.1.19). Catalysed by 3-phosphoshikimate 1-carboxyvinyltransferase: HP_0401.
(7) 5-O-(1-Carboxyvinyl)-3-phosphoshikimate => Chorismate. 5-O-(1-Carboxyvinyl)-3-phosphoshikimate <=> Chorismate + Orthophosphate (R01714, EC 4.2.3.5). Catalysed by chorismate synthase: HP_0663.

Reaction sequence 2 (genes listed for only part of it)
(1) Chorismate => Anthranilate. Chorismate + Ammonia <=> Anthranilate + Pyruvate + H2O (R00985, EC 4.1.3.27). Catalysed by anthranilate synthase component I: HP_1282; anthranilate synthase component II: HP_1281. Alternatively: Chorismate + L-Glutamine <=> Anthranilate + Pyruvate + L-Glutamate (R00986, EC 4.1.3.27). Catalysed by anthranilate synthase component I: HP_1282; anthranilate synthase component II: HP_1281.
(2) Anthranilate <=> N-(5-Phospho-D-ribosyl)anthranilate. Reaction R01073. No gene is listed for this step.
(3) N-(5-Phospho-D-ribosyl)anthranilate <=> 1-(2-Carboxyphenylamino)-1-deoxy-D-ribulose 5-phosphate (R03509, EC 5.3.1.24). Catalysed by indole-3-glycerol phosphate synthase / phosphoribosylanthranilate isomerase: HP_1279.
(4) 1-(2-Carboxyphenylamino)-1-deoxy-D-ribulose 5-phosphate <=> Indoleglycerol phosphate. 1-(2-Carboxyphenylamino)-1-deoxy-D-ribulose 5-phosphate <=> Indoleglycerol phosphate + CO2 + H2O (R03508, EC 4.1.1.48). Catalysed by indole-3-glycerol phosphate synthase: HP_0276; indole-3-glycerol phosphate synthase / phosphoribosylanthranilate isomerase: HP_1279.
(5) Indoleglycerol phosphate <=> L-Tryptophan. L-Serine + Indoleglycerol phosphate <=> L-Tryptophan + D-Glyceraldehyde 3-phosphate + H2O (R02722, EC 4.2.1.20). Catalysed by tryptophan synthase alpha chain: HP_1277; tryptophan synthase beta chain: HP_1278.

Reaction sequence 3
(1) Chorismate <=> Prephenate (R01715, EC 5.4.99.5). Catalysed by chorismate mutase: HP_0291.
(2) Prephenate <=> 3-(4-Hydroxyphenyl)pyruvate. Prephenate + NAD+ <=> 3-(4-Hydroxyphenyl)pyruvate + CO2 + NADH + H+ (R01728, EC 1.3.1.12). Catalysed by prephenate dehydrogenase: HP_1380.
(3) 3-(4-Hydroxyphenyl)pyruvate <=> L-Tyrosine. L-Tyrosine + 2-Oxoglutarate <=> 3-(4-Hydroxyphenyl)pyruvate + L-Glutamate (R00734, EC 2.6.1.1). Catalysed by aspartate aminotransferase: HP_0672.

Further reactions
Phenylpyruvate <=> L-Phenylalanine. L-Phenylalanine + 2-Oxoglutarate <=> Phenylpyruvate + L-Glutamate (R00694, EC 2.6.1.1). Catalysed by aspartate aminotransferase: HP_0672.
Indoleglycerol phosphate <=> Indole. Indoleglycerol phosphate <=> Indole + D-Glyceraldehyde 3-phosphate (R02340, EC 4.2.1.20). Catalysed by tryptophan synthase alpha chain: HP_1277; tryptophan synthase beta chain: HP_1278.
Indole => L-Tryptophan. L-Serine + Indole <=> L-Tryptophan + H2O (R00674, EC 4.2.1.20). Catalysed by tryptophan synthase alpha chain: HP_1277; tryptophan synthase beta chain: HP_1278.

The pathway described above: Phenylalanine, tyrosine and tryptophan biosynthesis - Helicobacter pylori 26695
KEGG pathway hpy00400
Class: Metabolism > Amino acid metabolism

Modules complete in this genome
Shikimate pathway, phosphoenolpyruvate + erythrose-4P => chorismate (M00022)
